# RNA biosynthesis > transcriptional regulation > Homeobox  transcription factor superfamily > transcription factor (LD)

Organism: Eragrostis curvula
Source: MapMan bin assignment (PLAZA 5.0)

Genes assigned to this bin (1):
- EJB05_16512

Identifier: 15.5.3.9
Parent bin: RNA biosynthesis > transcriptional regulation > Homeobox  transcription factor superfamily
